MapMan bin: Cellular respiration > glycolysis > cytosolic glycolysis > phosphoglycerate mutase
Species: Daucus carota
Database: MapMan bin assignment (PLAZA 5.0)
Identifier: 2.1.1.6
Parent bin: Cellular respiration > glycolysis > cytosolic glycolysis

Genes assigned to this bin (4):
DCAR_003310, DCAR_005568, DCAR_022249, DCAR_029446
